# Glyoxylate and dicarboxylate metabolism - Sinorhizobium chiapasense
KEGG pathway schp00630
Organism: Sinorhizobium chiapasense (Prokaryotes > Bacteria > Alphaproteobacteria > Sinorhizobium)
Projected from a reference pathway through KEGG orthologs, so not all of it need apply to this organism.
Class: Metabolism > Carbohydrate metabolism

## Glyoxylate cycle (module M00012, complete in this genome)
1) Acetyl-CoA + Oxaloacetate <=> Citrate. Citrate + CoA <=> Acetyl-CoA + H2O + Oxaloacetate (R00351, EC 2.3.3.1). Catalysed by citrate synthase: gltA (RB548_06735), RB548_11655.
2) Citrate <=> cis-Aconitate. Citrate <=> cis-Aconitate + H2O (R01325, EC 4.2.1.3). Catalysed by aconitate hydratase A / 2-methylisocitrate dehydratase: acnA (RB548_17900).
3) cis-Aconitate <=> Isocitrate. Isocitrate <=> cis-Aconitate + H2O (R01900, EC 4.2.1.3). Catalysed by aconitate hydratase A / 2-methylisocitrate dehydratase: acnA.
4) Isocitrate => Glyoxylate. Isocitrate <=> Succinate + Glyoxylate (R00479, EC 4.1.3.1). Catalysed by isocitrate/methylisocitrate lyase: aceA (RB548_01705).
5) Acetyl-CoA + Glyoxylate <=> (S)-Malate. (S)-Malate + CoA <=> Acetyl-CoA + H2O + Glyoxylate (R00472, EC 2.3.3.9). Catalysed by malate synthase: RB548_18765.
6) (S)-Malate <=> Oxaloacetate. (S)-Malate + NAD+ <=> Oxaloacetate + NADH + H+ (R00342, EC 1.1.1.37). Catalysed by malate dehydrogenase: mdh (RB548_17370).

## Propanoyl-CoA metabolism, propanoyl-CoA => succinyl-CoA (module M00741, complete in this genome)
1) Propanoyl-CoA => (S)-Methylmalonyl-CoA. ATP + Propanoyl-CoA + HCO3- <=> ADP + Orthophosphate + (S)-Methylmalonyl-CoA (R01859, EC 6.4.1.3). Catalysed by propionyl-CoA carboxylase alpha subunit: RB548_25875; propionyl-CoA carboxylase beta subunit: RB548_25885.
2) (S)-Methylmalonyl-CoA => (R)-Methylmalonyl-CoA. (R)-Methylmalonyl-CoA <=> (S)-Methylmalonyl-CoA (R02765, EC 5.1.99.1). Catalysed by methylmalonyl-CoA/ethylmalonyl-CoA epimerase: mce (RB548_05565).
3) (R)-Methylmalonyl-CoA <=> Succinyl-CoA (R00833, EC 5.4.99.2). Catalysed by methylmalonyl-CoA mutase: scpA (RB548_25870).

## Further reactions
  Acetyl-CoA => Acetoacetyl-CoA. 2 Acetyl-CoA <=> CoA + Acetoacetyl-CoA (R00238, EC 2.3.1.9). Catalysed by acetyl-CoA C-acetyltransferase: RB548_00840, RB548_03115, RB548_16440, RB548_18075, RB548_23775.
  Acetoacetyl-CoA => (R)-3-Hydroxybutanoyl-CoA. (R)-3-Hydroxybutanoyl-CoA + NADP+ <=> Acetoacetyl-CoA + NADPH + H+ (R01977, EC 1.1.1.36). Catalysed by acetoacetyl-CoA reductase: RB548_18070.
  (2S)-Ethylmalonyl-CoA <=> (2R)-Ethylmalonyl-CoA (R09979, EC 5.1.99.1). Catalysed by methylmalonyl-CoA/ethylmalonyl-CoA epimerase: mce.
  D-Ribulose 1,5-bisphosphate => 2-Phosphoglycolate + 3-Phospho-D-glycerate. D-Ribulose 1,5-bisphosphate + Oxygen <=> 3-Phospho-D-glycerate + 2-Phosphoglycolate (R03140, EC 4.1.1.39). Catalysed by ribulose-bisphosphate carboxylase large chain: RB548_31675; ribulose-bisphosphate carboxylase small chain: RB548_31680.
  2-Phosphoglycolate => Glycolate. 2-Phosphoglycolate + H2O <=> Glycolate + Orthophosphate (R01334, EC 3.1.3.18). Catalysed by phosphoglycolate phosphatase: RB548_02735, RB548_06120, RB548_08485.
  Glycolate + Oxygen <=> Glyoxylate + Hydrogen peroxide (R00475, EC 1.1.3.15). Catalysed by glycolate dehydrogenase FAD-linked subunit: RB548_02575; glycolate dehydrogenase FAD-binding subunit: glcE (RB548_02580); glycolate dehydrogenase iron-sulfur subunit: glcF (RB548_02590).
  Glycine => L-Serine. 5,10-Methylenetetrahydrofolate + Glycine + H2O <=> Tetrahydrofolate + L-Serine (R00945, EC 2.1.2.1). Catalysed by glycine hydroxymethyltransferase: glyA (RB548_05175).
  Hydroxypyruvate => D-Glycerate. D-Glycerate + NAD+ <=> Hydroxypyruvate + NADH + H+ (R01388, EC 1.1.1.26, 1.1.1.81). Catalysed by glyoxylate reductase: RB548_19405; glyoxylate/hydroxypyruvate reductase: RB548_19325, RB548_28320.
  Hydroxypyruvate => D-Glycerate. D-Glycerate + NADP+ <=> Hydroxypyruvate + NADPH + H+ (R01392, EC 1.1.1.79, 1.1.1.81). Catalysed by glyoxylate/hydroxypyruvate reductase: RB548_19325, RB548_28320.
  Glycine => Ammonia. Glycine + Tetrahydrofolate + NAD+ <=> 5,10-Methylenetetrahydrofolate + Ammonia + CO2 + NADH + H+ (R01221, EC 1.4.1.27). Catalysed by glycine cleavage system P protein (glycine dehydrogenase): gcvP (RB548_07880); dihydrolipoyl dehydrogenase: lpdA (RB548_06450), lpdA (RB548_16435), lpdA (RB548_17320); glycine cleavage system T protein (aminomethyltransferase): gcvT (RB548_07870); glycine cleavage system H protein: gcvH (RB548_07875).
  Glyoxylate => 2-Hydroxy-3-oxopropanoate. 2 Glyoxylate <=> 2-Hydroxy-3-oxopropanoate + CO2 (R00013, EC 4.1.1.47). Catalysed by tartronate-semialdehyde synthase: gcl (RB548_29470).
  Formate <=> CO2. Formate + NAD+ <=> H+ + CO2 + NADH (R00519, EC 1.17.1.9). Catalysed by formate dehydrogenase: RB548_17040; formate dehydrogenase major subunit: fdhF (RB548_17115), fdnG (RB548_24890); formate dehydrogenase iron-sulfur subunit: RB548_17120, fdxH (RB548_24895); formate dehydrogenase subunit delta: RB548_17105; formate dehydrogenase subunit gamma: RB548_17125, RB548_24900.
  Glycolate <=> Glyoxylate. Glycolate + NADP+ <=> Glyoxylate + NADPH + H+ (R00465, EC 1.1.1.79). Catalysed by glyoxylate/hydroxypyruvate reductase: RB548_19325, RB548_28320.
  Glycolate => Glyoxylate. Glycolate + Acceptor <=> Glyoxylate + Reduced acceptor (R00476, EC 1.1.99.14). Catalysed by glycolate dehydrogenase FAD-linked subunit: RB548_02575; glycolate dehydrogenase FAD-binding subunit: glcE; glycolate dehydrogenase iron-sulfur subunit: glcF.
  Glycolate <=> Glyoxylate. Glycolate + NAD+ <=> Glyoxylate + NADH + H+ (R00717, EC 1.1.1.26). Catalysed by glyoxylate reductase: RB548_19405.
  L-Glutamate => L-Glutamine. ATP + L-Glutamate + Ammonia <=> ADP + Orthophosphate + L-Glutamine (R00253, EC 6.3.1.2). Catalysed by glutamine synthetase: RB548_01670, glnA (RB548_07285), RB548_12720, RB548_26350.
  Hydroxypyruvate <=> 2-Hydroxy-3-oxopropanoate (R01394, EC 5.3.1.22). Catalysed by hydroxypyruvate isomerase: hyi (RB548_29465).
  D-Glycerate <=> 2-Hydroxy-3-oxopropanoate. D-Glycerate + NAD+ <=> 2-Hydroxy-3-oxopropanoate + NADH + H+ (R01745, EC 1.1.1.60). Catalysed by 2-hydroxy-3-oxopropionate reductase: RB548_27865, glxR (RB548_29460).
  D-Glycerate <=> 2-Hydroxy-3-oxopropanoate. D-Glycerate + NADP+ <=> 2-Hydroxy-3-oxopropanoate + NADPH + H+ (R01747, EC 1.1.1.60). Catalysed by 2-hydroxy-3-oxopropionate reductase: RB548_27865, glxR.
  D-Glycerate => 2-Phospho-D-glycerate. D-Glycerate + ATP <=> 2-Phospho-D-glycerate + ADP (R08572, EC 2.7.1.165). Catalysed by glycerate 2-kinase: RB548_18215, RB548_29455.
  Acetate => Acetyl-CoA. ATP + Acetate + CoA <=> AMP + Diphosphate + Acetyl-CoA (R00235, EC 6.2.1.1). Catalysed by acetyl-CoA synthetase: RB548_14910, acs (RB548_18375).
  4-Hydroxy-2-oxoglutarate <=> Pyruvate + Glyoxylate (R00470, EC 4.1.3.42). Catalysed by 2-dehydro-3-deoxyphosphogluconate aldolase / (4S)-4-hydroxy-2-oxoglutarate aldolase: RB548_16170.
  N-Formylderivatives => Formate. N-Formyl-L-glutamate + H2O <=> Formate + L-Glutamate (R00525, EC 3.5.1.68). Catalysed by N-formylglutamate deformylase: hutG (RB548_29120).
  N-Formylderivatives => Formate. 10-Formyltetrahydrofolate + H2O <=> Formate + Tetrahydrofolate (R00944, EC 3.5.1.10). Catalysed by formyltetrahydrofolate deformylase: purU (RB548_16445), purU (RB548_26660), purU (RB548_29170).
  meso-Tartaric acid <=> 2-Hydroxy-3-oxosuccinate. meso-Tartaric acid + NAD+ <=> 2-Hydroxy-3-oxosuccinate + NADH + H+ (R02545, EC 1.1.1.93). Catalysed by tartrate dehydrogenase/decarboxylase / D-malate dehydrogenase: RB548_28335.
  (R,R)-Tartaric acid <=> 2-Hydroxy-3-oxosuccinate. (R,R)-Tartaric acid + NAD+ <=> 2-Hydroxy-3-oxosuccinate + NADH + H+ (R06180, EC 1.1.1.93). Catalysed by tartrate dehydrogenase/decarboxylase / D-malate dehydrogenase: RB548_28335.

## Modules complete in this genome
  Glyoxylate cycle (M00012)
  Propanoyl-CoA metabolism, propanoyl-CoA => succinyl-CoA (M00741)
  Glycine cleavage system (M00621)
